L-lysine biosynthesis via DAP pathway in Johnevansia muelleri (SeqCode)

Class: Amino-acid biosynthesis. Proteins placed by automatic annotation (unreviewed entries).

Sub-pathway: (S)-tetrahydrodipicolinate from L-aspartate
Step 1 of 4: aspartate kinase (EC 2.7.2.4). Genes: lysC (CEM_207, A0A078KE84)
  L-aspartate + ATP = 4-phospho-L-aspartate + ADP [RHEA:23776]
Step 2 of 4: aspartate-semialdehyde dehydrogenase (EC 1.2.1.11). Genes: asd (CEM_186, A0A078KE46)
  L-aspartate 4-semialdehyde + phosphate + NADP(+) = 4-phospho-L-aspartate + NADPH + H(+) [RHEA:24284]
Step 3 of 4: 4-hydroxy-tetrahydrodipicolinate synthase (EC 4.3.3.7). Genes: dapA (CEM_310, A0A078KIG6)
  L-aspartate 4-semialdehyde + pyruvate = (2S,4S)-4-hydroxy-2,3,4,5-tetrahydrodipicolinate + H2O + H(+) [RHEA:34171]
Step 4 of 4: 4-hydroxy-tetrahydrodipicolinate reductase (EC 1.17.1.8). Genes: dapB (CEM_003, A0A078KAS2)
  (S)-2,3,4,5-tetrahydrodipicolinate + NAD(+) + H2O = (2S,4S)-4-hydroxy-2,3,4,5-tetrahydrodipicolinate + NADH + H(+) [RHEA:35323]
  (S)-2,3,4,5-tetrahydrodipicolinate + NADP(+) + H2O = (2S,4S)-4-hydroxy-2,3,4,5-tetrahydrodipicolinate + NADPH + H(+) [RHEA:35331]

Sub-pathway: LL-2,6-diaminopimelate from (S)-tetrahydrodipicolinate (succinylase route)
Step 1 of 3: 2,3,4,5-tetrahydropyridine-2,6-dicarboxylate N-succinyltransferase (EC 2.3.1.117). Genes: dapD (CEM_047, A0A078KHP0)
  (S)-2,3,4,5-tetrahydrodipicolinate + succinyl-CoA + H2O = (S)-2-succinylamino-6-oxoheptanedioate + CoA [RHEA:17325]
Step 3 of 3: succinyl-diaminopimelate desuccinylase (EC 3.5.1.18). Genes: dapE (CEM_046, A0A078KDP0)
  N-succinyl-(2S,6S)-2,6-diaminopimelate + H2O = (2S,6S)-2,6-diaminopimelate + succinate [RHEA:22608]

Sub-pathway: DL-2,6-diaminopimelate from LL-2,6-diaminopimelate
Step 1 of 1: diaminopimelate epimerase (EC 5.1.1.7). Genes: dapF (CEM_273, A0A078KBL6)
  (2S,6S)-2,6-diaminopimelate = meso-2,6-diaminopimelate [RHEA:15393]

Sub-pathway: L-lysine from DL-2,6-diaminopimelate
Step 1 of 1: diaminopimelate decarboxylase (EC 4.1.1.20). Genes: lysA (CEM_274, A0A078KEU1)
  meso-2,6-diaminopimelate + H(+) = L-lysine + CO2 [RHEA:15101]
